Photosynthesis > photophosphorylation > photosystem I > PS-I complex > component PsaG
Oryza sativa ssp. indica, MapMan bin assignment (PLAZA 5.0)

Identifier: 1.1.4.2.7
Parent bin: Photosynthesis > photophosphorylation > photosystem I > PS-I complex

Genes assigned to this bin (1):
- OsR498G0917697300.01
